Pyridoxal 5'-phosphate salvage in Acidovorax delafieldii 2AN

Class: Cofactor metabolism. Proteins placed by automatic annotation (unreviewed entries).

Sub-pathway: pyridoxal 5'-phosphate from pyridoxine 5'-phosphate
Step 1 of 1: pyridoxal 5'-phosphate synthase (EC 1.4.3.5). Genes: pdxH (AcdelDRAFT_1712, C5T482)
  pyridoxine 5'-phosphate + O2 = pyridoxal 5'-phosphate + H2O2 [RHEA:15149]
  pyridoxamine 5'-phosphate + O2 + H2O = pyridoxal 5'-phosphate + H2O2 + NH4(+) [RHEA:15817]
